A KEGG organism pathway
Organism: Yersinia enterocolitica FORC_002 (Prokaryotes > Bacteria > Enterobacteria > Yersinia)
Derived from the reference map by orthology, which does not show that the pathway is active here.

Genes:
  FORC2_3167: D-alanine--D-alanine ligase [K01921; EC 6.3.2.4]
  FORC2_3423: D-alanine--D-alanine ligase [K01921; EC 6.3.2.4]
  FORC2_0341: alanine racemase [K01775; EC 5.1.1.1]
  FORC2_1904: alanine racemase [K01775; EC 5.1.1.1]
  FORC2_3429: UDP-N-acetylmuramoyl-tripeptide--D-alanyl-D-alanine ligase [K01929; EC 6.3.2.10]
  FORC2_3428: phospho-N-acetylmuramoyl-pentapeptide-transferase [K01000; EC 2.7.8.13]
  FORC2_3425: UDP-diphospho-muramoylpentapeptide beta-N-acetylglucosaminyltransferase [K02563; EC 2.4.1.227]

Name of this pathway: Vancomycin resistance - Yersinia enterocolitica FORC_002
KEGG pathway yef01502
Class: Human Diseases > Drug resistance: antimicrobial
